Regulon: MYB70 targets
Species: Arabidopsis thaliana
Database: PlantRegMap
Transcription factor gene: AT2G23290

Targets with a motif in open or footprinted chromatin (208):
AT5G10400, DMR6, AT4G30010, Pol{lambda}, AT1G66500, LigB, AT2G45730, AT4G37895, EDR2, ABIL2, UBP24, EXPB1, ERD1, AT1G67920, AT2G41780, AT4G13270, AT1G76185, AT4G16510, AT5G26690, AT1G77250, ABCB28, FdC1, AT1G01980, AHP5, AT1G54420,
RAT5, AT4G34090, AGL65, AT1G20120, MTM1, AT1G14180, TOC75-IV, AT2G41250, AT4G03120, G18F, AT3G15750, GSL12, NUDT21, AT5G51730, PSAL, AT1G27530, EMB976, AT2G04700, OFP4, PUP16, AT2G26810, AT5G13520, AT5G02740, AT1G19376, AT4G04614,
AT1G77960, AT1G29710, DAZ3, AT3G61320, AT5G61540, AT1G66510, AT5G04610, Mfl1, PAP24, AT5G54100, AT4G12830, AT1G09310, AT4G30900, APY2, AT5G52780, AT3G07910, AT2G20562, BIOF, UBA1, SSR16, BMY2, TMT3, AT3G10080, AT1G01570, AT3G22220,
LrgB, AT1G60000, AT1G50603, FRU, ERD7, PD1, AT5G03660, AT2G21930, SIP4, AT3G46210, LOS4, CNX5, AT3G10720, CER9, AGAL1, AT2G15695, AT1G09870, PFK3, AT4G16500, AT5G57400, AT3G15740, AT3G60340, AT3G53390, AT3G50751, AT2G01330,
PnsB2, ELIP1, AT3G47080, AT1G31940, AT2G04620, BEH1, ATG8C, LHCA3, AT5G23540, AT3G51500, AT5G39895, AT2G25510, AT3G50790, AT5G14980, AT4G16141, AT1G11320, AT4G29690, AT3G53600, MYB120, AT3G56510, GPAT3, AT3G49725, UMAMIT34, AT1G72620, SPP,
SOUL-1, AT1G47578, AT5G03390, AT1G76010, CLE9, AT4G24025, At17.1, RALFL34, AT3G46220, WAVH2, AT1G06650, AT3G61826, NET3A, AT1G64760, AT1G03070, FED A, AT1G12470, AT1G51980, AT5G04070, AT3G26730, SCAR4, AT4G03115, PRS3, AT1G27385, SHOT1,
AT5G57610, CINV1, AT3G62220, AT5G59990, DAF1, AT1G30660, TAF7, AT4G31875, PRPS20, AT5G11850, VFB1, IRX15-L, CIPK13, AT1G48460, TTG2, PEX11D, AT1G21480, AT5G10110, TTL, AT3G61390, AT5G45760, ABCG32, EXP3, RPL9, MIND,
AT3G15010, AT5G55131, AT1G18470, AT5G48360, AT1G51430, MAPKKK19, AT1G62780, AT2G26190, ACD11, AT1G18745, AAE7, AT3G43520, LECRKA4.1, OASA1, eIFiso4G1, ELF5A-1, AT1G72410, AT2G21440, PAG1, UGT74F2, OPT1, AT3G61827, AT1G32172, AT1G22960, AT4G12450,
AT4G32330, AT2G37520, AT3G11100, PIRL4, SAP7, AT4G38670, AT5G06550, AT3G12470
